One subsystem of EMBL GEMs Ruegeria pomeroyi DSS 3, a genome-scale metabolic model of Ruegeria pomeroyi DSS 3: 12 reactions and 9 genes.
The model file names no subsystems; reactions are grouped by the subsystem or pathway that their identifiers have in BiGG, VMH, KEGG or MetaCyc, so a group may be only a fragment of its pathway.

1. Arginase, EC 3.5.3.1
   L-Arginine + H2O => Urea + L Ornithine  (cytosol)
   Genes: WP_044028294.1

2. Ornithine carbamoyltransferase, EC 2.1.3.3
   Carbamoyl phosphate + L Ornithine <=> L-Citrulline + H+ + Phosphate  (cytosol)
   Genes: WP_011046712.1

3. Dihydroxy acid dehydratase  2 3 dihydroxy 3 methylpentanoate
   (R)-2,3-Dihydroxy-3-methylpentanoate => H2O + R 2 Oxo 3 methylpentanoate  (cytosol)
   Genes: WP_011048119.1

4. Isoleucine dehydrogenase, EC 1.4.1.20, 1.4.1.9
   H2O + L-Isoleucine + NAD+ <=> H+ + NADH + Ammonium + R 2 Oxo 3 methylpentanoate  (cytosol)
   Genes: WP_011046151.1

5. Formimidoylglutamase, EC 3.5.3.8
   H2O + N-Formimidoyl-L-glutamate => L-Glutamate + Formamide  (cytosol)

6. Histidinol phosphate transaminase, EC 2.6.1.9
   L-Glutamate + 3-(Imidazol-4-yl)-2-oxopropyl phosphate => 2-Oxoglutarate + H+ + L-Histidinol phosphate  (cytosol)
   Genes: WP_044028681.1

7. Gamma glutamyltransferase, EC 3.4.19, 3.4.19.13
   Reduced glutathione + H2O <=> Cys-Gly + L-Glutamate  (extracellular space)
   Genes: WP_011046615.1

8. Tryptophanase  L cysteine, EC 4.4.1.1, 4.4.1.28, 4.4.1.8
   L-Cysteine + H2O => H+ + Hydrogen sulfide + Ammonium + Pyruvate  (cytosol)
   Genes: WP_011049027.1

9. L methionine R oxide reductase  trdrd
   Reduced thioredoxin + L methionine R oxide => H2O + L-Methionine + Oxidized thioredoxin  (cytosol)
   Genes: WP_011049419.1

10. L methionine R oxide  H2O2
   Hydrogen peroxide + L-Methionine => H2O + L methionine R oxide  (cytosol)
   Genes: WP_011049419.1

11. L methionine S oxide reductase  H2O2
   Hydrogen peroxide + L-Methionine => H2O + L Methionine S oxide  (cytosol)
   Genes: WP_011045786.1

12. L methionine S oxide reductase  trdrd, EC 1.8.4.13, 1.8.4.14
   Reduced thioredoxin + L Methionine S oxide => H2O + L-Methionine + Oxidized thioredoxin  (cytosol)
   Genes: WP_011045786.1

Genes: WP_044028294.1, WP_011048119.1, WP_011046615.1, WP_044028681.1, WP_011046151.1, WP_011049419.1, WP_011045786.1, WP_011046712.1, WP_011049027.1

Subsystem: Amino acids and related molecules